# Protein modification > glycosylation > N-linked glycosylation > dolichol-phosphate biosynthesis > cis-prenyltransferase (LEW1)

Organism: Citrus clementina
Source: MapMan bin assignment (PLAZA 5.0)

Genes assigned to this bin (1):
- LOC18035657 (dehydrodolichyl diphosphate synthase complex subunit NUS1)

Identifier: 18.1.1.1.3
Parent bin: Protein modification > glycosylation > N-linked glycosylation > dolichol-phosphate biosynthesis
